Organism: Oryza sativa japonica Nipponbare
Source: RiceCyc 3.0 (computationally predicted pathway/genome database)

Reaction steps:
1. |m| O2 + |n| NADPH + L-arginine => citrulline + |n| NADP+ + nitric oxide (EC 1.14.13.39)
   enzyme: nitric oxide synthase interacting protein, putative, expressed, encoded by LOC_Os03g17170.1 (LOC_OS03G17170.1)
   follows step 3
2. L-aspartate + citrulline + ATP => L-arginino-succinate + diphosphate + AMP (EC 6.3.4.5)
   enzyme: argininosuccinate synthase, encoded by LOC_Os12g13320.1 (LOC_OS12G13320.1)
   enzyme: unnamed (annotated "ARGSYNBSUB-PWY"), encoded by LOC_Os11g19770.1 (LOC_OS11G19770.1)
3. L-arginino-succinate => L-arginine + fumarate (EC 4.3.2.1)
   enzyme: aspartate ammonia-lyase, encoded by LOC_Os03g19280.1 (LOC_OS03G19280.1)

Genes (4): LOC_Os03g17170.1, LOC_Os12g13320.1, LOC_Os11g19770.1, LOC_Os03g19280.1

Pathway name: citrulline-nitric oxide cycle

Identifier: PWY-4983
Synonyms: citrulline-NO cycle
Pathway class: Arginine Degradation; Arginine Biosynthesis; Metabolic Regulators
Part of: superpathway of citrulline metabolism
Expected taxonomic range: Metazoa
Evidence: computational
